Purine nucleoside salvage in Denitromonas halophila

Class: Purine metabolism. Proteins placed by automatic annotation (unreviewed entries).

Member: purine-nucleoside phosphorylase (EC 2.4.2.1). Genes: FHP91_14035 (A0A557QLX5)
  a purine D-ribonucleoside + phosphate = a purine nucleobase + alpha-D-ribose 1-phosphate [RHEA:19805]
